Terpenoid backbone biosynthesis - Corynebacterium halotolerans
KEGG pathway chn00900
Organism: Corynebacterium halotolerans (Prokaryotes > Bacteria > Actinomycetota > Corynebacterium)
Genes are placed on KEGG's reference pathway by orthology. The organism may not use every step.
Class: Metabolism > Metabolism of terpenoids and polyketides

Terpenoids, also known as isoprenoids, are a large class of natural products consisting of isoprene (C5) units. There are two biosynthetic pathways, the mevalonate pathway and the non-mevalonate pathway or the MEP/DOXP pathway, for the terpenoid building blocks: isopentenyl diphosphate (IPP) and dimethylallyl diphosphate (DMAPP). The action of prenyltransferases then generates higher-order building blocks: geranyl diphosphate (GPP), farsenyl diphosphate (FPP), and geranylgeranyl diphosphate (GGPP), which are the precursors of monoterpenoids (C10), sesquiterpenoids (C15), and diterpenoids (C20), respectively. Condensation of these building blocks gives rise to the precursors of sterols (C30) and carotenoids (C40). The MEP/DOXP pathway is absent in higher animals and fungi, but in green plants the MEP/DOXP and mevalonate pathways co-exist in separate cellular compartments. The MEP/DOXP pathway, operating in the plastids, is responsible for the formation of essential oil monoterpenes and linalyl acetate, some sesquiterpenes, diterpenes, and carotenoids and phytol. The mevalonate pathway, operating in the cytosol, gives rise to triterpenes, sterols, and most sesquiterpenes.

C5 isoprenoid biosynthesis, non-mevalonate pathway (module M00096, complete in this genome):
1) D-Glyceraldehyde 3-phosphate + Pyruvate <=> 1-Deoxy-D-xylulose 5-phosphate. Pyruvate + D-Glyceraldehyde 3-phosphate <=> 1-Deoxy-D-xylulose 5-phosphate + CO2 (R05636, EC 2.2.1.7). Catalysed by 1-deoxy-D-xylulose-5-phosphate synthase: A605_08200.
2) 1-Deoxy-D-xylulose 5-phosphate => 2-C-Methyl-D-erythritol 4-phosphate. 2-C-Methyl-D-erythritol 4-phosphate + NADP+ <=> 1-Deoxy-D-xylulose 5-phosphate + NADPH + H+ (R05688, EC 1.1.1.267). Catalysed by 1-deoxy-D-xylulose-5-phosphate reductoisomerase: A605_08805.
3) 2-C-Methyl-D-erythritol 4-phosphate => 4-(Cytidine 5'-diphospho)-2-C-methyl-D-erythritol. 2-C-Methyl-D-erythritol 4-phosphate + CTP <=> 4-(Cytidine 5'-diphospho)-2-C-methyl-D-erythritol + Diphosphate (R05633, EC 2.7.7.60). Catalysed by 2-C-methyl-D-erythritol 4-phosphate cytidylyltransferase: ispD (A605_12100).
4) 4-(Cytidine 5'-diphospho)-2-C-methyl-D-erythritol => 2-Phospho-4-(cytidine 5'-diphospho)-2-C-methyl-D-erythritol. 4-(Cytidine 5'-diphospho)-2-C-methyl-D-erythritol + ATP <=> 2-Phospho-4-(cytidine 5'-diphospho)-2-C-methyl-D-erythritol + ADP (R05634, EC 2.7.1.148). Catalysed by 4-diphosphocytidyl-2-C-methyl-D-erythritol kinase: A605_04510.
5) 2-Phospho-4-(cytidine 5'-diphospho)-2-C-methyl-D-erythritol => 2-C-Methyl-D-erythritol 2,4-cyclodiphosphate. 2-Phospho-4-(cytidine 5'-diphospho)-2-C-methyl-D-erythritol <=> 2-C-Methyl-D-erythritol 2,4-cyclodiphosphate + CMP (R05637, EC 4.6.1.12). Catalysed by 2-C-methyl-D-erythritol 2,4-cyclodiphosphate synthase: ispF (A605_12095).
6) 2-C-Methyl-D-erythritol 2,4-cyclodiphosphate => 1-Hydroxy-2-methyl-2-butenyl 4-diphosphate. 2-C-Methyl-D-erythritol 2,4-cyclodiphosphate + 2 Reduced ferredoxin <=> 1-Hydroxy-2-methyl-2-butenyl 4-diphosphate + H2O + 2 Oxidized ferredoxin (R08689, EC 1.17.7.1). Catalysed by (E)-4-hydroxy-3-methylbut-2-enyl-diphosphate synthase: ispG (A605_08795). Alternatively: 1-Hydroxy-2-methyl-2-butenyl 4-diphosphate + H2O + Oxidized flavodoxin <=> 2-C-Methyl-D-erythritol 2,4-cyclodiphosphate + Reduced flavodoxin (R10859, EC 1.17.7.3). Catalysed by (E)-4-hydroxy-3-methylbut-2-enyl-diphosphate synthase: ispG.
7) 1-Hydroxy-2-methyl-2-butenyl 4-diphosphate => Isopentenyl diphosphate. 1-Hydroxy-2-methyl-2-butenyl 4-diphosphate + 2 Reduced ferredoxin + 2 H+ <=> Isopentenyl diphosphate + 2 Oxidized ferredoxin + H2O (R05884, EC 1.17.7.4). Catalysed by 4-hydroxy-3-methylbut-2-en-1-yl diphosphate reductase: ispH (A605_05060).
8) Isopentenyl diphosphate <=> Dimethylallyl diphosphate (R01123, EC 5.3.3.2). Catalysed by isopentenyl-diphosphate Delta-isomerase: A605_10485.

C10-C20 isoprenoid biosynthesis, bacteria (module M00364, complete in this genome):
1) Dimethylallyl diphosphate + Isopentenyl diphosphate => Geranyl diphosphate. Dimethylallyl diphosphate + Isopentenyl diphosphate <=> Diphosphate + Geranyl diphosphate (R01658, EC 2.5.1.1). Catalysed by geranylgeranyl diphosphate synthase, type I: A605_03510, A605_09525.
2) Geranyl diphosphate + Isopentenyl diphosphate => trans,trans-Farnesyl diphosphate. Geranyl diphosphate + Isopentenyl diphosphate <=> Diphosphate + trans,trans-Farnesyl diphosphate (R02003, EC 2.5.1.10). Catalysed by geranylgeranyl diphosphate synthase, type I: A605_03510, A605_09525.
3) trans,trans-Farnesyl diphosphate + Isopentenyl diphosphate => Geranylgeranyl diphosphate. trans,trans-Farnesyl diphosphate + Isopentenyl diphosphate <=> Diphosphate + Geranylgeranyl diphosphate (R02061, EC 2.5.1.29). Catalysed by geranylgeranyl diphosphate synthase, type I: A605_03510, A605_09525.

Further reactions:
Acetyl-CoA <=> Acetoacetyl-CoA. 2 Acetyl-CoA <=> CoA + Acetoacetyl-CoA (R00238, EC 2.3.1.9). Catalysed by acetyl-CoA C-acetyltransferase: A605_11050.
Geranyl diphosphate + Isopentenyl diphosphate => 2-cis,6-trans-Farnesyl diphosphate. Geranyl diphosphate + Isopentenyl diphosphate <=> 2-cis,6-trans-Farnesyl diphosphate + Diphosphate (R08528, EC 2.5.1.68). Catalysed by short-chain Z-isoprenyl diphosphate synthase: A605_04935.
1-Hydroxy-2-methyl-2-butenyl 4-diphosphate => Dimethylallyl diphosphate. Dimethylallyl diphosphate + 2 Oxidized ferredoxin + H2O <=> 1-Hydroxy-2-methyl-2-butenyl 4-diphosphate + 2 Reduced ferredoxin + 2 H+ (R08210, EC 1.17.7.4). Catalysed by 4-hydroxy-3-methylbut-2-en-1-yl diphosphate reductase: ispH.
trans,trans-Farnesyl diphosphate => di-trans,poly-cis-Undecaprenyl diphosphate. trans,trans-Farnesyl diphosphate + 8 Isopentenyl diphosphate <=> di-trans,poly-cis-Undecaprenyl diphosphate + 8 Diphosphate (R06447, EC 2.5.1.31). Catalysed by undecaprenyl diphosphate synthase: A605_10380.

Compounds on the reference map, across all species:
Pyruvate; Acetyl-CoA; D-Glyceraldehyde 3-phosphate; Isopentenyl diphosphate; Dimethylallyl diphosphate; Acetoacetyl-CoA; Geranyl diphosphate; Geranylgeranyl diphosphate; (S)-3-Hydroxy-3-methylglutaryl-CoA; (R)-Mevalonate; trans,trans-Farnesyl diphosphate; (R)-5-Phosphomevalonate; (2E,6E)-Farnesol; (R)-5-Diphosphomevalonate; all-trans-Hexaprenyl diphosphate; cis-1,4-Polyisoprene; 2-trans,6-trans-Farnesal; all-trans-Nonaprenyl diphosphate; all-trans-Octaprenyl diphosphate; all-trans-Heptaprenyl diphosphate; all-trans-Pentaprenyl diphosphate; Protein C-terminal S-farnesyl-L-cysteine; di-trans,poly-cis-Undecaprenyl diphosphate; Protein C-terminal S-farnesyl-L-cysteine methyl ester; Phytyl diphosphate; ditrans,polycis-Polyprenyl diphosphate; Polyprenol; 2-C-Methyl-D-erythritol 4-phosphate; 4-(Cytidine 5'-diphospho)-2-C-methyl-D-erythritol; 2-Phospho-4-(cytidine 5'-diphospho)-2-C-methyl-D-erythritol; 1-Deoxy-D-xylulose 5-phosphate; 2-C-Methyl-D-erythritol 2,4-cyclodiphosphate; 1-Hydroxy-2-methyl-2-butenyl 4-diphosphate; Isoprene; 2-cis,6-trans-Farnesyl diphosphate; all-trans-Decaprenyl diphosphate; trans,octacis-Decaprenyl diphosphate; Farnesylcysteine; 2-cis,6-cis-Farnesyl diphosphate; tritrans,heptacis-Undecaprenyl diphosphate; trans,polycis-Polyprenyl diphosphate; S-Farnesyl protein; trans,trans-Farnesyl phosphate; Isopentenyl phosphate; (R)-Mevalonate 3-phosphate; (R)-Mevalonate 3,5-bisphosphate; trans-Anhydromevalonate 5-phosphate

Modules complete in this genome:
C10-C20 isoprenoid biosynthesis, bacteria (M00364)
C10-C20 isoprenoid biosynthesis, archaea (M00365)
C5 isoprenoid biosynthesis, non-mevalonate pathway (M00096)

Related pathways:
Glycolysis / Gluconeogenesis; Ubiquinone and other terpenoid-quinone biosynthesis; Cysteine and methionine metabolism; Carotenoid biosynthesis
